Organism: Saccharum spontaneum
Source: MapMan bin assignment (PLAZA 5.0)

Genes assigned to this bin (7):
Sspon.02G0010680-1A, Sspon.02G0010680-2B, Sspon.02G0010680-2P, Sspon.02G0010680-3C, Sspon.02G0010680-3P, Sspon.02G0010680-4D, Sspon.02G0010680-4P

MapMan bin: Protein biosynthesis > ribosome biogenesis > large ribosomal subunit (LSU) > LSU proteome > component RPL7a
Identifier: 17.1.2.1.6
Parent bin: Protein biosynthesis > ribosome biogenesis > large ribosomal subunit (LSU) > LSU proteome
